# Nutrient uptake > sulfur assimilation > sulfate assimilation > Fd-dependent sulfite reductase (SIR)

Organism: Arabidopsis thaliana
Source: MapMan bin assignment (PLAZA 5.0)

Genes assigned to this bin (1):
- SIR (sulfite reductase)

Identifier: 25.2.1.4
Parent bin: Nutrient uptake > sulfur assimilation > sulfate assimilation
